Organism: Mus musculus
Source: Rat Genome Database disease ontology annotations
Evidence codes: ISO sequence orthology

Genes annotated directly (1):
- Qrich2 (glutamine rich 2): ISO from OMIM; ISO from ClinVar PMID:25741868

Disease: spermatogenic failure 35
A spermatogenic failure characterized by multiple morphologic abnormalities of the flagella resulting in severely impaired sperm motility and infertility that has material basis in homozygous or compound heterozygous mutation in the QRICH2 gene on chromosome 17q25.1.
Identifier: DOID:0111914
Synonyms: QRICH2-RELATED CONDITION; SPGF35
Parent terms: is a autosomal recessive disease; is a spermatogenic failure
